Organism: Solanum lycopersicum
Source: MapMan bin assignment (MapMan store resource 539)

Genes assigned to this bin (1):
- pyrB (aspartate carbamoyltransferase)

MapMan bin: Nucleotide metabolism > pyrimidines > de novo biosynthesis > aspartate transcarbamoylase (ATC)
Identifier: 6.2.1.2
Parent bin: Nucleotide metabolism > pyrimidines > de novo biosynthesis
